Glycerolipid metabolism - Candidatus Brevifilum fermentans
KEGG pathway abat00561
Organism: Candidatus Brevifilum fermentans (Prokaryotes > Bacteria > Chloroflexota > Brevifilum)
Derived from the reference map by orthology, which does not show that the pathway is active here.
Only part of this genome's gene assignments is listed here.
Class: Metabolism > Lipid metabolism

[Reactions]
* 1-Acyl-sn-glycerol 3-phosphate => Phosphatidate. Phosphatidate + CoA <=> 1-Acyl-sn-glycerol 3-phosphate + Acyl-CoA (R02241, EC 2.3.1.51). Catalysed by 1-acyl-sn-glycerol-3-phosphate acyltransferase: CFX1CAM_0149, CFX1CAM_0222, CFX1CAM_1007, CFX1CAM_1884.
* 1-Acylglycerol => Glycerol. 1-Acylglycerol + H2O <=> Glycerol + Fatty acid (R01351, EC 3.1.1.23). Catalysed by acylglycerol lipase: CFX1CAM_1723.
* Glycerol => sn-Glycerol 3-phosphate. ATP + Glycerol <=> ADP + sn-Glycerol 3-phosphate (R00847, EC 2.7.1.30). Catalysed by glycerol kinase: glpK (CFX1CAM_1548).
* 1,2-Diacyl-sn-glycerol => Phosphatidate. ATP + 1,2-Diacyl-sn-glycerol <=> ADP + Phosphatidate (R02240, EC 2.7.1.107). Catalysed by diacylglycerol kinase (ATP): CFX1CAM_1006.
* Digalactosyl-diacylglycerol => 1,2-Diacyl-3-beta-D-galactosyl-sn-glycerol. Digalactosyl-diacylglycerol + H2O <=> 1,2-Diacyl-3-beta-D-galactosyl-sn-glycerol + D-Galactose (R04470, EC 3.2.1.22). Catalysed by alpha-galactosidase: melA (CFX1CAM_0618).
* D-Glycerate => 2-Phospho-D-glycerate. D-Glycerate + ATP <=> 2-Phospho-D-glycerate + ADP (R08572, EC 2.7.1.165). Catalysed by glycerate 2-kinase: CFX1CAM_1293.
* Acyl-[acyl-carrier protein] => Acyl phosphate. Acyl-[acyl-carrier protein] + Orthophosphate <=> Acyl phosphate + Acyl-carrier protein (R12240, EC 2.3.1.274). Catalysed by phosphate acyltransferase: plsX (CFX1CAM_1266).
